Organism: Digitaria exilis
Source: MapMan bin assignment (PLAZA 5.0)

Genes assigned to this bin (2):
- Dexi2A01G0026070
- Dexi2B01G0024670

MapMan bin: Cellular respiration > oxidative phosphorylation > NADH dehydrogenase complex > non-core modules > component NDUFC1
Identifier: 2.4.1.4.6
Parent bin: Cellular respiration > oxidative phosphorylation > NADH dehydrogenase complex > non-core modules
